DUMP biosynthesis in Setophaga kirtlandii

Class: Pyrimidine metabolism. Proteins placed by automatic annotation (unreviewed entries).

Sub-pathway: dUMP from dCTP (dUTP route)
Step 2 of 2: dUTP diphosphatase (EC 3.6.1.23). Genes: Dut (SETKIR_R05259, A0A7L0R6W0)
  dUTP + H2O = dUMP + diphosphate + H(+) [RHEA:10248]
